(R)-pantothenate biosynthesis in Domibacillus mangrovi

Class: Cofactor biosynthesis. Proteins placed by automatic annotation (unreviewed entries).

Sub-pathway: (R)-pantoate from 3-methyl-2-oxobutanoate
Step 1 of 2: 3-methyl-2-oxobutanoate hydroxymethyltransferase (EC 2.1.2.11). Genes: panB (BLL40_00645, A0A1Q5P715)
  (6R)-5,10-methylene-5,6,7,8-tetrahydrofolate + 3-methyl-2-oxobutanoate + H2O = 2-dehydropantoate + (6S)-5,6,7,8-tetrahydrofolate [RHEA:11824]
Step 2 of 2: 2-dehydropantoate 2-reductase (EC 1.1.1.169). Genes: BLL40_06490 (A0A1Q5P4Y1)
  (R)-pantoate + NADP(+) = 2-dehydropantoate + NADPH + H(+) [RHEA:16233]

Sub-pathway: beta-alanine from L-aspartate
Step 1 of 1: aspartate 1-decarboxylase (EC 4.1.1.11). Genes: panD (BLL40_00635, A0A1Q5P6T7)
  L-aspartate + H(+) = beta-alanine + CO2 [RHEA:19497]

Sub-pathway: (R)-pantothenate from (R)-pantoate and beta-alanine
Step 1 of 1: pantoate--beta-alanine ligase (AMP-forming) (EC 6.3.2.1). Genes: panC (BLL40_00640, A0A1Q5P6U8)
  (R)-pantoate + beta-alanine + ATP = (R)-pantothenate + AMP + diphosphate + H(+) [RHEA:10912]
